Carbon fixation pathways in prokaryotes - Corynebacterium testudinoris
KEGG pathway cted00720
Organism: Corynebacterium testudinoris (Prokaryotes > Bacteria > Actinomycetota > Corynebacterium)
Projected from a reference pathway through KEGG orthologs, so not all of it need apply to this organism.
Class: Metabolism > Energy metabolism

Carbon fixation is an important pathway for autotrophs living in various environments. Plants and cyanobacteria fix CO2 as organic compounds using solar energy mainly by the reductive pentose phosphate cycle (also called Calvin cycle, Calvin-Benson cycle, or Calvin-Benson-Bassham cycle). There are, at least, five additional carbon fixation pathways known to exist in autotrophic bacteria and archaea, which differ in reducing compounds, energy source, and oxygen sensitivity of enzymes. (i) The reductive citric acid cycle (Arnon-Buchanan cycle) is found in microaerophiles and anaerobes, such as green sulfur bacteria. In one complete turn of this cycle, four molecules of CO2 are fixed by the enzymes that are sensitive to oxygen, resulting in the production of one molecule of oxaloacetate, which is itself an intermediate of the cycle. (ii) The reductive acetyl-CoA pathway (Wood-Ljungdahl pathway) is found in strictly anaerobic bacteria and archaea (Proteobacteria, Planctomycetes, Spirochaetes, and Euryarchaeota), some of which are methane-forming. A bifunctional enzyme, carbon monoxide dehydrogenase/acetyl-CoA synthase, catalyzes the reactions from CO2 to CO and from CO2 to a methyl group, and then to generate acetyl-CoA. (iii) The 3-hydroxypropionate bicycle is found in some green non-sulphur bacteria of the family Chloroflexaceae. In one complete turn of this bicycle, three molecules of bicarbonate are converted into one molecule of pyruvate. In addition, this bicycle provides the secondary benefit of useful intermediates for biosynthesis: acetyl-CoA, glyoxylate, and succinyl-CoA. (iv) The hydroxypropionate-hydroxybutyrate cycle is found in aerobic Crenarchaeota, Acidianus, Metallosphaera, and Sulfolobales. Some of the intermediates and the carboxylation reactions are the same as in the 3-hydroxypropionate bicycle. One complete turn of this cycle generates two molecules of acetyl-CoA, one of which is reutilized in the the cycle and the other is removed for cell material biosynthesis. (v) The dicarboxylate-hydroxybutyrate cycle was named after its intermediates: succinate (a kind of dicarboxylate) and hydroxybutyrate. This cycle has been found only in Ignicoccus hospitals, a strictly anaerobic hyperthermophilic archaea. Recent genome study suggests that this cycle may exist in Desulfurococcales (to which Ignicoccus belongs) and Thermoproteales (a taxon close to the origin of archaea). The first half of the cycle, from acetyl-CoA to succinate-CoA, corresponds to the reductive citric acid cycle and the latter half of the cycle, from succinate-CoA to two molecules of acetyl-CoA, corresponds to the hydroxypropionate-hydroxybutyrate cycle.

## Phosphate acetyltransferase-acetate kinase pathway, acetyl-CoA => acetate (module M00579, complete in this genome)
1. Acetyl-CoA <=> Acetyl phosphate. Acetyl-CoA + Orthophosphate <=> CoA + Acetyl phosphate (R00230, EC 2.3.1.8). Catalysed by phosphate acetyltransferase: pta (CTEST_11915).
2. Acetyl phosphate <=> Acetate. ATP + Acetate <=> ADP + Acetyl phosphate (R00315, EC 2.7.2.1). Catalysed by acetate kinase: ackA (CTEST_11910).

## Reductive citrate cycle (Arnon-Buchanan cycle) (module M00173, partly present)
1. Acetyl-CoA => Pyruvate. Reaction R01196 or R10866. No gene is listed for this step.
2. Pyruvate => Phosphoenolpyruvate. Reaction R00199 or R00206. No gene is listed for this step.
3. Phosphoenolpyruvate => Oxaloacetate. Orthophosphate + Oxaloacetate <=> H2O + Phosphoenolpyruvate + CO2 (R00345, EC 4.1.1.31). Catalysed by phosphoenolpyruvate carboxylase: ppc (CTEST_07090).
- Alternative to steps 2-3: Pyruvate => Oxaloacetate. ATP + Pyruvate + HCO3- <=> ADP + Orthophosphate + Oxaloacetate (R00344, EC 6.4.1.1). Catalysed by pyruvate carboxylase: Pc (CTEST_02790).
4. Oxaloacetate => (S)-Malate. (S)-Malate + NAD+ <=> Oxaloacetate + NADH + H+ (R00342, EC 1.1.1.37). Catalysed by malate dehydrogenase: mdh (CTEST_09965).
5. (S)-Malate <=> Fumarate. (S)-Malate <=> Fumarate + H2O (R01082, EC 4.2.1.2). Catalysed by fumarate hydratase, class II: fumC (CTEST_04420).
6. Fumarate <=> Succinate. Quinone + Succinate <=> Hydroquinone + Fumarate (R02164, EC 1.3.5.1). Catalysed by succinate dehydrogenase flavoprotein subunit: sdhA (CTEST_01460); succinate dehydrogenase iron-sulfur subunit: CTEST_01465; succinate dehydrogenase cytochrome b subunit: CTEST_01455.
7. Succinate => Succinyl-CoA. Reaction R00405. No gene is listed for this step.
8. Succinyl-CoA => 2-Oxoglutarate. Reaction R01197. No gene is listed for this step.
9. 2-Oxoglutarate => Isocitrate. Isocitrate + NADP+ <=> 2-Oxoglutarate + CO2 + NADPH + H+ (R00267, EC 1.1.1.42). Catalysed by isocitrate dehydrogenase: icd (CTEST_02655).
10. Isocitrate => cis-Aconitate. Isocitrate <=> cis-Aconitate + H2O (R01900, EC 4.2.1.3). Catalysed by aconitate hydratase A / 2-methylisocitrate dehydratase: acn (CTEST_06930), CTEST_13030.
11. cis-Aconitate => Citrate. Citrate <=> cis-Aconitate + H2O (R01325, EC 4.2.1.3). Catalysed by aconitate hydratase A / 2-methylisocitrate dehydratase: acn, CTEST_13030.
12. Citrate => (3S)-Citryl-CoA. Reaction R01322. No gene is listed for this step.
13. (3S)-Citryl-CoA => Oxaloacetate + Acetyl-CoA. Reaction R00354. No gene is listed for this step.

## Further reactions
- Acetoacetyl-CoA => Acetyl-CoA. 2 Acetyl-CoA <=> CoA + Acetoacetyl-CoA (R00238, EC 2.3.1.9). Catalysed by acetyl-CoA C-acetyltransferase: CTEST_00260, phbA (CTEST_09995).
- Formate + Tetrahydrofolate => 10-Formyltetrahydrofolate. Tetrahydrofolate + Formate + ATP <=> ADP + Orthophosphate + 10-Formyltetrahydrofolate (R00943, EC 6.3.4.3). Catalysed by formate--tetrahydrofolate ligase: fhs (CTEST_06655).
- 10-Formyltetrahydrofolate => 5,10-Methenyltetrahydrofolate. 5,10-Methenyltetrahydrofolate + H2O <=> 10-Formyltetrahydrofolate + H+ (R01655, EC 3.5.4.9). Catalysed by methylenetetrahydrofolate dehydrogenase (NADP+) / methenyltetrahydrofolate cyclohydrolase: folD (CTEST_02615).
- 5,10-Methenyltetrahydrofolate => 5,10-Methylenetetrahydrofolate. 5,10-Methylenetetrahydrofolate + NADP+ <=> 5,10-Methenyltetrahydrofolate + NADPH (R01220, EC 1.5.1.5). Catalysed by methylenetetrahydrofolate dehydrogenase (NADP+) / methenyltetrahydrofolate cyclohydrolase: folD.
- 5,10-Methylenetetrahydrofolate => 5-Methyltetrahydrofolate. 5-Methyltetrahydrofolate + NAD+ <=> 5,10-Methylenetetrahydrofolate + NADH + H+ (R07168, EC 1.5.1.54). Catalysed by methylenetetrahydrofolate reductase (NADH): CTEST_00155.

## Compounds on the reference map, across all species
CO2; Pyruvate; Acetyl-CoA; 2-Oxoglutarate; Acetate; Oxaloacetate; Succinate; Glyoxylate; Formate; Phosphoenolpyruvate; Malonyl-CoA; Succinyl-CoA; Propanoyl-CoA; Tetrahydrofolate; Fumarate; 5,10-Methylenetetrahydrofolate; (S)-Malate; Citrate; 3-Oxopropanoate; Acetyl phosphate; Succinate semialdehyde; 10-Formyltetrahydrofolate; CO; HCO3-; Isocitrate; Acetoacetyl-CoA; cis-Aconitate; 5-Methyltetrahydrofolate; 5,10-Methenyltetrahydrofolate; (3S)-Citryl-CoA; (S)-Methylmalonyl-CoA; Crotonoyl-CoA; Propenoyl-CoA; 4-Hydroxybutanoic acid; (3S)-Citramalyl-CoA; 3-Hydroxypropanoate; (S)-3-Hydroxybutanoyl-CoA; (R)-Methylmalonyl-CoA; L-Malyl-CoA; 3-Hydroxypropionyl-CoA; L-erythro-3-Methylmalyl-CoA; 2-Methylfumaryl-CoA; 4-Hydroxybutyryl-CoA; 3-Methylfumaryl-CoA

## Modules complete in this genome
- Phosphate acetyltransferase-acetate kinase pathway, acetyl-CoA => acetate (M00579)

## Related pathways
- Carbon fixation by Calvin cycle
